MapMan bin: RNA biosynthesis > transcriptional regulation > B3  transcription factor superfamily > transcription factor (RAV/NGATHA)
Species: Asparagus officinalis
Database: MapMan bin assignment (PLAZA 5.0)
Identifier: 15.5.5.3
Parent bin: RNA biosynthesis > transcriptional regulation > B3  transcription factor superfamily

Genes assigned to this bin (5):
- evm.TU.AsparagusV1_09.96.V1.1
- evm.TU.AsparagusV1_09.135.V1.1
- evm.TU.AsparagusV1_07.912.V1.1
- evm.TU.AsparagusV1_02.783.V1.1
- evm.TU.AsparagusV1_01.3073.V1.1
